EMBL GEMs Streptomyces venezuelae ATCC 15439: Polyprenyl Metabolism
Organism: Streptomyces venezuelae ATCC 15439
5 reactions and 2 genes.
The model file names no subsystems; reactions are grouped by the subsystem or pathway that their identifiers have in BiGG, VMH, KEGG or MetaCyc, so a group may be only a fragment of its pathway.

1. DCPDPS
   Farnesyl diphosphate + 7 Isopentenyl diphosphate → 7 Diphosphate + (E,E,E,E,E,E,E,Z,Z) Decaprenyl diphosphate  (cytosol)

2. UDPDPS2
   Isopentenyl diphosphate + (E,E,E,E,E,E,E,Z,Z) Decaprenyl diphosphate → Diphosphate + Undecaprenyl diphosphate  (cytosol)
   Genes: WP_055643555.1

3. Decaprenyl synthase (DPPS), EC 2.5.1.91
   Farnesyl diphosphate + 7 Isopentenyl diphosphate → 7 Diphosphate + All trans Decaprenyl diphosphate  (cytosol)

4. Undecaprenyl-diphosphate synthase (UDPDPS)
   Isopentenyl diphosphate + All trans Decaprenyl diphosphate → Diphosphate + Undecaprenyl diphosphate  (cytosol)
   Genes: WP_055643555.1

5. 2C-methyl-D-erythritol 2,4 cyclodiphosphate dehydratase (MECDPDH)
   2-C-methyl-D-erythritol 2,4-cyclodiphosphate + H+ → 1-hydroxy-2-methyl-2-(E)-butenyl 4-diphosphate + H2O  (cytosol)
   Genes: WP_055641066.1